AGORA2 Bosea thiooxidans DSM 9653: Peptide metabolism
Organism: Bosea thiooxidans DSM 9653
18 reactions and 7 genes.

- L-alanyl-L-aspartate + H2O <=> L-alanine + L-aspartate in the cytosol. Hydrolysis of L-alanyl-L-aspartate (EC 3.4.11.23), encoded by (B5Y19_RS17085 or B5Y19_RS20290) or (B5Y19_RS04835 or B5Y19_RS07535) or B5Y19_RS13820 or B5Y19_RS13635 or B5Y19_RS13440 or B5Y19_RS13635.
- L-alanyl-L-glutamine + H2O <=> L-alanine + L-glutamine in the cytosol. Hydrolysis of L-alanyl-L-glutamine (EC 3.4.11.23), encoded by (B5Y19_RS17085 or B5Y19_RS20290) or (B5Y19_RS07535 or B5Y19_RS04835) or B5Y19_RS13820 or B5Y19_RS13635 or B5Y19_RS13440 or B5Y19_RS13635.
- L-alanyl-L-glutamate + H2O <=> L-alanine + L-glutamate in the cytosol. Hydrolysis of L-alanyl-L-glutamate (EC 3.4.11.23), encoded by (B5Y19_RS17085 or B5Y19_RS20290) or (B5Y19_RS04835 or B5Y19_RS07535) or B5Y19_RS13820 or B5Y19_RS13635 or B5Y19_RS13440 or B5Y19_RS13635.
- L-alanylglycine + H2O <=> L-alanine + Glycine in the cytosol. Hydrolysis of L-alanylglycine (EC 3.4.11.23), encoded by (B5Y19_RS17085 or B5Y19_RS20290) or (B5Y19_RS07535 or B5Y19_RS04835) or B5Y19_RS13820 or B5Y19_RS13635 or B5Y19_RS13440 or B5Y19_RS13635.
- L-alanyl-L-histidine + H2O <=> L-alanine + L-histidine in the cytosol. Hydrolysis of L-alanyl-L-histidine (EC 3.4.11.23), encoded by (B5Y19_RS20290 or B5Y19_RS17085) or (B5Y19_RS04835 or B5Y19_RS07535) or B5Y19_RS13820 or B5Y19_RS13635 or B5Y19_RS13440 or B5Y19_RS13635.
- L-alanyl-L-leucine + H2O <=> L-alanine + L-leucine in the cytosol. Hydrolysis of L-alanyl-L-leucine (EC 3.4.11.23), encoded by (B5Y19_RS17085 or B5Y19_RS20290) or (B5Y19_RS04835 or B5Y19_RS07535) or B5Y19_RS13820 or B5Y19_RS13635 or B5Y19_RS13440 or B5Y19_RS13635.
- L-alanyl-L-threonine + H2O <=> L-alanine + L-threonine in the cytosol. Hydrolysis of L-alanyl-L-threonine (EC 3.4.11.23), encoded by (B5Y19_RS17085 or B5Y19_RS20290) or (B5Y19_RS07535 or B5Y19_RS04835) or B5Y19_RS13820 or B5Y19_RS13635 or B5Y19_RS13440 or B5Y19_RS13635.
- H2O + L-methionyl-L-alanine <=> L-alanine + L-methionine in the cytosol. Hydrolysis of L-methionyl-L-alanine (EC 3.4.11.23), encoded by (B5Y19_RS20290 or B5Y19_RS17085) or (B5Y19_RS07535 or B5Y19_RS04835) or B5Y19_RS13820 or B5Y19_RS13635 or B5Y19_RS13440 or B5Y19_RS13635.
- Glycyl-L-methionine + H2O <=> Glycine + L-methionine in the cytosol. Hydrolysis of Glycyl-L-methionine (EC 3.4.11.23), encoded by (B5Y19_RS20290 or B5Y19_RS17085) or (B5Y19_RS04835 or B5Y19_RS07535) or B5Y19_RS13820 or B5Y19_RS13635 or B5Y19_RS13440 or B5Y19_RS13635.
- Glycyl-L-asparagine + H2O <=> L-asparagine + Glycine in the cytosol. Hydrolysis of Glycyl-L-asparagine (EC 3.4.11.23), encoded by (B5Y19_RS17085 or B5Y19_RS20290) or (B5Y19_RS04835 or B5Y19_RS07535) or B5Y19_RS13820 or B5Y19_RS13635 or B5Y19_RS13440 or B5Y19_RS13635.
- Glycyl-L-aspartate + H2O <=> L-aspartate + Glycine in the cytosol. Hydrolysis of Glycyl-L-aspartate (EC 3.4.11.23), encoded by (B5Y19_RS17085 or B5Y19_RS20290) or (B5Y19_RS07535 or B5Y19_RS04835) or B5Y19_RS13820 or B5Y19_RS13635 or B5Y19_RS13440 or B5Y19_RS13635.
- Glycyl-L-glutamine + H2O <=> L-glutamine + Glycine in the cytosol. Hydrolysis of Glycyl-L-glutamine (EC 3.4.11.23), encoded by (B5Y19_RS20290 or B5Y19_RS17085) or (B5Y19_RS04835 or B5Y19_RS07535) or B5Y19_RS13820 or B5Y19_RS13635 or B5Y19_RS13440 or B5Y19_RS13635.
- Glycyl-L-glutamate + H2O <=> L-glutamate + Glycine in the cytosol. Hydrolysis of Glycyl-L-glutamate (EC 3.4.11.23), encoded by (B5Y19_RS17085 or B5Y19_RS20290) or (B5Y19_RS07535 or B5Y19_RS04835) or B5Y19_RS13820 or B5Y19_RS13635 or B5Y19_RS13440 or B5Y19_RS13635.
- Glycylleucine + H2O <=> Glycine + L-leucine in the cytosol. Hydrolysis of Glycylleucine (EC 3.4.11.2), encoded by (B5Y19_RS17085 or B5Y19_RS20290) or (B5Y19_RS04835 or B5Y19_RS07535) or B5Y19_RS13820 or B5Y19_RS13635 or B5Y19_RS13440 or B5Y19_RS13635.
- Glycylphenylalanine + H2O <=> Glycine + L-phenylalanine in the cytosol. Hydrolysis of Glycylphenylalanine (EC 3.4.11.2), encoded by (B5Y19_RS17085 or B5Y19_RS20290) or (B5Y19_RS04835 or B5Y19_RS07535) or B5Y19_RS13820 or B5Y19_RS13635 or B5Y19_RS13440 or B5Y19_RS13635.
- Glycylproline + H2O <=> Glycine + L-proline in the cytosol. Hydrolysis of Prolylglycine (EC 3.4.13.18), encoded by (B5Y19_RS20290 or B5Y19_RS17085) or (B5Y19_RS07535 or B5Y19_RS04835) or B5Y19_RS13820 or B5Y19_RS13635 or B5Y19_RS13440 or B5Y19_RS13635.
- Glycyl-L-tyrosine + H2O <=> Glycine + L-tyrosine in the cytosol. Hydrolysis of Glycyl-L-tyrosine (EC 3.4.11.23), encoded by (B5Y19_RS20290 or B5Y19_RS17085) or (B5Y19_RS07535 or B5Y19_RS04835) or B5Y19_RS13820 or B5Y19_RS13635 or B5Y19_RS13440 or B5Y19_RS13635.
- Gly-Cys + H2O => L-cysteine + Glycine in the cytosol. Gly-Cys aminopeptidase, encoded by (B5Y19_RS20290 or B5Y19_RS17085) or (B5Y19_RS04835 or B5Y19_RS07535) or B5Y19_RS13820 or B5Y19_RS13635 or B5Y19_RS13440 or B5Y19_RS13635.

Genes: B5Y19_RS17085, B5Y19_RS20290, B5Y19_RS04835, B5Y19_RS07535, B5Y19_RS13820, B5Y19_RS13635, B5Y19_RS13440